S-adenosylmethioninamine biosynthesis in Sediminitomix flava

Class: Amine and polyamine biosynthesis. Proteins placed by automatic annotation (unreviewed entries).

Sub-pathway: S-adenosylmethioninamine from S-adenosyl-L-methionine
Step 1 of 1: adenosylmethionine decarboxylase (EC 4.1.1.50). Genes: speH (BC781_103602, A0A315ZAH9)
  S-adenosyl-L-methionine + H(+) = S-adenosyl 3-(methylsulfanyl)propylamine + CO2 [RHEA:15981]
